beta-Alanine metabolism - Desulfomicrobium orale
KEGG pathway doa00410
Organism: Desulfomicrobium orale (Prokaryotes > Bacteria > Thermodesulfobacteriota > Desulfomicrobium)
Genes are placed on KEGG's reference pathway by orthology. The organism may not use every step.
Class: Metabolism > Metabolism of other amino acids

Reactions
* 3-Oxopropanoate => Acetyl-CoA. 3-Oxopropanoate + CoA + NAD+ <=> Acetyl-CoA + CO2 + NADH + H+ (R00705, EC 1.2.1.18, 1.2.1.27). Catalysed by malonate-semialdehyde dehydrogenase (acetylating) / methylmalonate-semialdehyde dehydrogenase: AXF15_02425, AXF15_03695.
* 3-Oxopropanoate => Acetyl-CoA. 3-Oxopropanoate + CoA + NADP+ <=> Acetyl-CoA + CO2 + NADPH + H+ (R00706, EC 1.2.1.18). Catalysed by malonate-semialdehyde dehydrogenase (acetylating) / methylmalonate-semialdehyde dehydrogenase: AXF15_02425, AXF15_03695.
* beta-Alanine => Pantothenate. ATP + (R)-Pantoate + beta-Alanine <=> AMP + Diphosphate + Pantothenate (R02473, EC 6.3.2.1). Catalysed by pantoate--beta-alanine ligase: AXF15_12145.
* L-Aspartate => beta-Alanine. L-Aspartate <=> beta-Alanine + CO2 (R00489, EC 4.1.1.11). Catalysed by aspartate 1-decarboxylase: AXF15_12140.
